Organism: Pseudomonas paraeruginosa. Proteins placed by automatic annotation (unreviewed entries).

Other members. Genes: nirB (CSB93_4864, A0A2R3ITT7)

Pathway: nitrate reduction (assimilation) (nitrogen metabolism) in Pseudomonas paraeruginosa.
